Dglucy
Organism: Rattus norvegicus (translated from human by orthology)
Identifier: D4A9W3

Regulation collected from pathway and interaction resources:
1. Myc (Myc proto-oncogene protein) inhibits Dglucy [SPIKE; PMID 17093053]
2. A0A0G2JSI8 regulates transcription of Dglucy [HTRIdb; PMID 20610535]
3. Foxp3 regulates transcription of Dglucy [HTRIdb; PMID 20554955]